Organism: Glycine soja. Proteins placed by automatic annotation (unreviewed entries).

Other members. Genes: D0Y65_018334 (A0A0B2PIA2), D0Y65_032118 (A0A445IBJ5), D0Y65_019732 (A0A445JAJ6)

Pathway: FMN biosynthesis (cofactor biosynthesis) in Glycine soja.
